# Xylene degradation - Paracoccus aminophilus
KEGG pathway pami00622
Organism: Paracoccus aminophilus (Prokaryotes > Bacteria > Alphaproteobacteria > Paracoccus)
Genes are placed on KEGG's reference pathway by orthology. The organism may not use every step.
Class: Metabolism > Xenobiotics biodegradation and metabolism

Reactions
2-Hydroxy-2,4-pentadienoate => 4-Hydroxy-2-oxopentanoate. 2-Hydroxy-2,4-pentadienoate + H2O <=> 4-Hydroxy-2-oxopentanoate (R02601, EC 4.2.1.80). Catalysed by 2-keto-4-pentenoate hydratase: JCM7686_pAMI4p288.
4-Methylcatechol => 2-Hydroxy-5-methyl-cis,cis-muconic semialdehyde. 4-Methylcatechol + Oxygen <=> 2-Hydroxy-5-methyl-cis,cis-muconic semialdehyde (R05295, EC 1.13.11.2). Catalysed by catechol 2,3-dioxygenase: JCM7686_0927.
2-Hydroxy-5-methyl-cis,cis-muconate <=> 2-Oxo-5-methyl-cis-muconate (R05389, EC 5.3.2.6). Catalysed by 4-oxalocrotonate tautomerase: JCM7686_pAMI4p270.
2,3-Dihydroxytoluene => 2-Hydroxy-6-keto-2,4-heptadienoate. 2,3-Dihydroxytoluene + Oxygen <=> 2-Hydroxy-6-keto-2,4-heptadienoate (R04089, EC 1.13.11.2). Catalysed by catechol 2,3-dioxygenase: JCM7686_0927.
